Pathway: Propanoate metabolism - Streptomyces sp. NL15-2K
KEGG pathway kbu00640
Organism: Streptomyces sp. NL15-2K (Prokaryotes > Bacteria > Actinomycetota > Streptomyces)
The steps and any description are KEGG's general ones. This genome's genes are matched to them by orthology.
Class: Metabolism > Carbohydrate metabolism

[Propanoyl-CoA metabolism, propanoyl-CoA => succinyl-CoA (module M00741, complete in this genome)]
1. Propanoyl-CoA => (S)-Methylmalonyl-CoA. ATP + Propanoyl-CoA + HCO3- <=> ADP + Orthophosphate + (S)-Methylmalonyl-CoA (R01859, EC 6.4.1.3). Catalysed by acetyl-CoA/propionyl-CoA/long-chain acyl-CoA carboxylase, biotin carboxylase, biotin carboxyl carrier protein: Q4V64_32925; propionyl-CoA/long-chain acyl-CoA carboxylase carboxyl transferase subunit: Q4V64_32950; acyl-CoA carboxylase epsilon subunit: Q4V64_32945.
2. (S)-Methylmalonyl-CoA <=> (R)-Methylmalonyl-CoA. (R)-Methylmalonyl-CoA <=> (S)-Methylmalonyl-CoA (R02765, EC 5.1.99.1). Catalysed by methylmalonyl-CoA/ethylmalonyl-CoA epimerase: mce (Q4V64_36145).
3. (R)-Methylmalonyl-CoA <=> Succinyl-CoA (R00833, EC 5.4.99.2). Catalysed by methylmalonyl-CoA mutase, N-terminal domain: Q4V64_32560, Q4V64_51230; methylmalonyl-CoA mutase, C-terminal domain: Q4V64_51235.

[Further reactions]
Propenoyl-CoA <=> 3-Hydroxypropionyl-CoA. 3-Hydroxypropionyl-CoA <=> Propenoyl-CoA + H2O (R03045, EC 4.2.1.17). Catalysed by enoyl-CoA hydratase: Q4V64_36605; 3-hydroxyacyl-CoA dehydrogenase / enoyl-CoA hydratase / 3-hydroxybutyryl-CoA epimerase: Q4V64_46950.
3-Oxopropanoate => Acetyl-CoA. 3-Oxopropanoate + CoA + NAD+ <=> Acetyl-CoA + CO2 + NADH + H+ (R00705, EC 1.2.1.18, 1.2.1.27). Catalysed by malonate-semialdehyde dehydrogenase (acetylating) / methylmalonate-semialdehyde dehydrogenase: mmsA (Q4V64_17915).
3-Oxopropanoate => Acetyl-CoA. 3-Oxopropanoate + CoA + NADP+ <=> Acetyl-CoA + CO2 + NADPH + H+ (R00706, EC 1.2.1.18). Catalysed by malonate-semialdehyde dehydrogenase (acetylating) / methylmalonate-semialdehyde dehydrogenase: mmsA.
Propanoyl-CoA <=> Propionyladenylate. Propionyladenylate + CoA <=> AMP + Propanoyl-CoA (R00926, EC 6.2.1.1, 6.2.1.17). Catalysed by acetyl-CoA synthetase: acs (Q4V64_29225), Q4V64_41595, acsA (Q4V64_43365); propionyl-CoA synthetase: Q4V64_14130.
Propionyladenylate <=> Propanoate. ATP + Propanoate <=> Diphosphate + Propionyladenylate (R01354, EC 6.2.1.1, 6.2.1.17). Catalysed by acetyl-CoA synthetase: acs, Q4V64_41595, acsA; propionyl-CoA synthetase: Q4V64_14130.
Propanoate <=> Propanoyl-CoA. ATP + Propanoate + CoA <=> ADP + Orthophosphate + Propanoyl-CoA (R00920, EC 6.2.1.13). Catalysed by acetate---CoA ligase (ADP-forming): Q4V64_22750, Q4V64_05795.
Propanoyl phosphate <=> Propanoyl-CoA. Propanoyl-CoA + Orthophosphate <=> Propanoyl phosphate + CoA (R00921, EC 2.3.1.8). Catalysed by phosphate acetyltransferase: pta (Q4V64_36405).
2-Oxobutanoate <=> Propanoyl-CoA. 2-Oxobutanoate + CoA <=> Propanoyl-CoA + Formate (R06987, EC 2.3.1.54). Catalysed by formate C-acetyltransferase: pflB (Q4V64_05135).
Thiamin diphosphate + 2-Oxobutanoate => 2-(alpha-Hydroxypropyl)thiamine diphosphate. 2-Oxobutanoate + Thiamin diphosphate <=> 2-(alpha-Hydroxypropyl)thiamine diphosphate + CO2 (R10996, EC 1.2.4.4). Catalysed by 2-oxoisovalerate dehydrogenase E1 component subunit alpha: pdhA (Q4V64_26160), pdhA (Q4V64_26265), Q4V64_47560; 2-oxoisovalerate dehydrogenase E1 component subunit beta: Q4V64_26165, Q4V64_26270.
2-(alpha-Hydroxypropyl)thiamine diphosphate + Enzyme N6-(lipoyl)lysine <=> Enzyme N6-(S-propyldihydrolipoyl)lysine + Thiamin diphosphate (R10997, EC 1.2.4.4). Catalysed by 2-oxoisovalerate dehydrogenase E1 component subunit alpha: pdhA, Q4V64_47560; 2-oxoisovalerate dehydrogenase E1 component subunit beta: Q4V64_26165, Q4V64_26270.
Enzyme N6-(S-propyldihydrolipoyl)lysine => Enzyme N6-(dihydrolipoyl)lysine + Propanoyl-CoA. Propanoyl-CoA + Enzyme N6-(dihydrolipoyl)lysine <=> CoA + Enzyme N6-(S-propyldihydrolipoyl)lysine (R10998, EC 2.3.1.168). Catalysed by 2-oxoisovalerate dehydrogenase E2 component (dihydrolipoyl transacylase): Q4V64_26170, Q4V64_26275, Q4V64_47550.
Enzyme N6-(dihydrolipoyl)lysine => Enzyme N6-(lipoyl)lysine. Enzyme N6-(dihydrolipoyl)lysine + NAD+ <=> Enzyme N6-(lipoyl)lysine + NADH + H+ (R07618, EC 1.8.1.4). Catalysed by dihydrolipoyl dehydrogenase: lpdA (Q4V64_13540), lpdA (Q4V64_14125).
Propanoate <=> Propanoyl phosphate. ATP + Propanoate <=> ADP + Propanoyl phosphate (R01353, EC 2.7.2.1). Catalysed by acetate kinase: Q4V64_36400.
beta-Alanine <=> 3-Oxopropanoate. beta-Alanine + 2-Oxoglutarate <=> 3-Oxopropanoate + L-Glutamate (R00908, EC 2.6.1.19). Catalysed by 4-aminobutyrate aminotransferase: Q4V64_49415, Q4V64_44110; 4-aminobutyrate aminotransferase / (S)-3-amino-2-methylpropionate transaminase / 5-aminovalerate transaminase: gabT (Q4V64_03890), gabT (Q4V64_38025).
Acetyl-CoA => Malonyl-CoA. ATP + Acetyl-CoA + HCO3- <=> ADP + Orthophosphate + Malonyl-CoA (R00742, EC 6.4.1.2). Catalysed by acetyl-CoA/propionyl-CoA/long-chain acyl-CoA carboxylase, biotin carboxylase, biotin carboxyl carrier protein: Q4V64_32925.
(S)-Methylmalonate semialdehyde => Propanoyl-CoA. (S)-Methylmalonate semialdehyde + CoA + NAD+ <=> Propanoyl-CoA + CO2 + NADH + H+ (R00935, EC 1.2.1.27). Catalysed by malonate-semialdehyde dehydrogenase (acetylating) / methylmalonate-semialdehyde dehydrogenase: mmsA.
Succinate <=> Succinyl-CoA. ATP + Succinate + CoA <=> ADP + Orthophosphate + Succinyl-CoA (R00405, EC 6.2.1.5). Catalysed by succinyl-CoA synthetase alpha subunit: sucD (Q4V64_31955), sucD (Q4V64_46140); succinyl-CoA synthetase beta subunit: sucC (Q4V64_31950), sucC (Q4V64_46135).

[Modules complete in this genome]
Propanoyl-CoA metabolism, propanoyl-CoA => succinyl-CoA (M00741)
